Ascorbate and aldarate metabolism in Lelliottia amnigena
Subsystem of Lelliottia_amnigena_S47_bc47_testmultiplegenomes (TheMEMOLab/SalmonMicrobialGenomeAtlas_SMGA), a genome-scale metabolic model of Lelliottia amnigena. It holds 5 reactions and 3 genes.

reaction | equation | compartment | EC | gene rule | PMID
galactarate dehydratase | D-Galactarate → 5-Dehydro-4-deoxy-D-glucarate + Water | cytosol | 4.2.1.42 | Lelliottia_amnigena_S47_bc47__testmultiplegenomes.RAST.CDS.4584 | -
5-dehydro-4-deoxyglucarate aldolase | 5-Dehydro-4-deoxy-D-glucarate → 2-Hydroxy-3-oxopropanoate + Pyruvate | cytosol | 4.1.2.20 | Lelliottia_amnigena_S47_bc47__testmultiplegenomes.RAST.CDS.4586 | -
2-dehydro-3-deoxyglucarate aldolase (EC 4.1.2.20) | 2-Hydroxy-3-oxopropanoate + Pyruvate ⇌ 2-Dehydro-3-deoxy-D-glucarate | cytosol | - | Lelliottia_amnigena_S47_bc47__testmultiplegenomes.RAST.CDS.4586 | -
glucarate dehydratase | D-glucarate(2-) → 5-Dehydro-4-deoxy-D-glucarate + Water | cytosol | 4.2.1.40 | Lelliottia_amnigena_S47_bc47__testmultiplegenomes.RAST.CDS.4979 | -
D-glucarate hydro-lyase | D-glucarate(2-) → 2-Dehydro-3-deoxy-D-glucarate + Water | cytosol | - | Lelliottia_amnigena_S47_bc47__testmultiplegenomes.RAST.CDS.4979 | -

Genes: Lelliottia_amnigena_S47_bc47__testmultiplegenomes.RAST.CDS.4586, Lelliottia_amnigena_S47_bc47__testmultiplegenomes.RAST.CDS.4584, Lelliottia_amnigena_S47_bc47__testmultiplegenomes.RAST.CDS.4979